GMP biosynthesis via salvage pathway in Bilophila wadsworthia 3_1_6

Class: Purine metabolism. Proteins placed by automatic annotation (unreviewed entries).

Other members. Genes: HMPREF0179_02200 (E5Y7N5)
